RNA processing > RNA 3'-end processing > mRNA polyadenylation > Cleavage and Polyadenylation Specificity Factor (CPSF) complex
Digitaria exilis, MapMan bin assignment (PLAZA 5.0)

Identifier: 16.3.1.2
Parent bin: RNA processing > RNA 3'-end processing > mRNA polyadenylation
Child terms with annotated genes: RNA processing > RNA 3'-end processing > mRNA polyadenylation > Cleavage and Polyadenylation Specificity Factor (CPSF) complex > phosphatase component Ssu72 (2); RNA processing > RNA 3'-end processing > mRNA polyadenylation > Cleavage and Polyadenylation Specificity Factor (CPSF) complex > component CPSF100/Ydh1 (2); RNA processing > RNA 3'-end processing > mRNA polyadenylation > Cleavage and Polyadenylation Specificity Factor (CPSF) complex > nuclease component CPSF73-I (2); RNA processing > RNA 3'-end processing > mRNA polyadenylation > Cleavage and Polyadenylation Specificity Factor (CPSF) complex > nuclease component CPSF73-II (4); RNA processing > RNA 3'-end processing > mRNA polyadenylation > Cleavage and Polyadenylation Specificity Factor (CPSF) complex > component CPSF30/Yth1 (2); RNA processing > RNA 3'-end processing > mRNA polyadenylation > Cleavage and Polyadenylation Specificity Factor (CPSF) complex > component Fip1 (2); RNA processing > RNA 3'-end processing > mRNA polyadenylation > Cleavage and Polyadenylation Specificity Factor (CPSF) complex > component Pfs2/FY (1); RNA processing > RNA 3'-end processing > mRNA polyadenylation > Cleavage and Polyadenylation Specificity Factor (CPSF) complex > component Symplekin/Pta1 (4)

RNA processing > RNA 3'-end processing > mRNA polyadenylation > Cleavage and Polyadenylation Specificity Factor (CPSF) complex > phosphatase component Ssu72 (2):
Dexi3B01G0004100, Dexi3A01G0004080

RNA processing > RNA 3'-end processing > mRNA polyadenylation > Cleavage and Polyadenylation Specificity Factor (CPSF) complex > component CPSF100/Ydh1 (2):
- Dexi2A01G0012430
- Dexi2B01G0011640

RNA processing > RNA 3'-end processing > mRNA polyadenylation > Cleavage and Polyadenylation Specificity Factor (CPSF) complex > nuclease component CPSF73-I (2):
- Dexi9A01G0000780
- Dexi9B01G0000690

RNA processing > RNA 3'-end processing > mRNA polyadenylation > Cleavage and Polyadenylation Specificity Factor (CPSF) complex > nuclease component CPSF73-II (4):
- Dexi2A01G0016950
- Dexi2A01G0016970
- Dexi2B01G0015930
- Dexi2B01G0015940

RNA processing > RNA 3'-end processing > mRNA polyadenylation > Cleavage and Polyadenylation Specificity Factor (CPSF) complex > component CPSF30/Yth1 (2):
- Dexi4A01G0020810
- Dexi4B01G0020220

RNA processing > RNA 3'-end processing > mRNA polyadenylation > Cleavage and Polyadenylation Specificity Factor (CPSF) complex > component Fip1 (2):
Dexi9A01G0010600 Dexi9B01G0010160

RNA processing > RNA 3'-end processing > mRNA polyadenylation > Cleavage and Polyadenylation Specificity Factor (CPSF) complex > component Pfs2/FY (1):
Dexi5A01G0038930

RNA processing > RNA 3'-end processing > mRNA polyadenylation > Cleavage and Polyadenylation Specificity Factor (CPSF) complex > component Symplekin/Pta1 (4):
- Dexi2A01G0037510
- Dexi2B01G0036530
- Dexi5A01G0024130
- Dexi5B01G0024370
